CTP biosynthesis via de novo pathway in Legionella sainthelensi

Class: Pyrimidine metabolism. Proteins placed by automatic annotation (unreviewed entries).

Sub-pathway: UDP from UMP (UMPK route)
Step 1 of 1: UMP kinase (EC 2.7.4.22). Genes: pyrH (CAB17_13525, A0A0W0YTG1)
  UMP + ATP = UDP + ADP [RHEA:24400]

Sub-pathway: CTP from UDP
Step 2 of 2: CTP synthase (glutamine hydrolyzing) (EC 6.3.4.2). Genes: pyrG (CAB17_09440, A0A2H5FL65)
  UTP + L-glutamine + ATP + H2O = CTP + L-glutamate + ADP + phosphate + 2 H(+) [RHEA:26426]
  UTP + NH4(+) + ATP = CTP + ADP + phosphate + 2 H(+) [RHEA:16597]
  L-glutamine + H2O = L-glutamate + NH4(+) [RHEA:15889]
